Carotenoid biosynthesis - Pikeienuella piscinae
KEGG pathway hdh00906
Organism: Pikeienuella piscinae (Prokaryotes > Bacteria > Alphaproteobacteria > Pikeienuella)
The steps and any description are KEGG's general ones. This genome's genes are matched to them by orthology.
Class: Metabolism > Metabolism of terpenoids and polyketides

Reactions
- Geranylgeranyl diphosphate => Prephytoene diphosphate. 2 Geranylgeranyl diphosphate <=> Diphosphate + Prephytoene diphosphate (R02065, EC 2.5.1.32). Catalysed by 15-cis-phytoene synthase: G5B40_01905.
- Prephytoene diphosphate => 15-cis-Phytoene. Prephytoene diphosphate <=> Diphosphate + 15-cis-Phytoene (R04218, EC 2.5.1.32). Catalysed by 15-cis-phytoene synthase: G5B40_01905.
- Prephytoene diphosphate => 15-cis-Phytoene. Prephytoene diphosphate <=> all-trans-Phytoene + Diphosphate (R07270, EC 2.5.1.32). Catalysed by 15-cis-phytoene synthase: G5B40_01905.
